Organism: Daucus carota
Source: PlantRegMap
Method: promoter scan with the factor's binding motif, no further support

Genes with the motif in their promoter (251):
DCAR_000353, DCAR_000818, DCAR_001018, DCAR_001028, DCAR_001138, DCAR_001154, DCAR_001332, DCAR_001333, DCAR_001371, DCAR_001393, DCAR_001640, DCAR_001826, DCAR_001877, DCAR_001907, DCAR_001996, DCAR_002418, DCAR_002504, DCAR_002536, DCAR_002747, DCAR_002893, DCAR_003094, DCAR_003121, DCAR_003314, DCAR_003326, DCAR_003339,
DCAR_003371, DCAR_003468, DCAR_003551, DCAR_003608, DCAR_003665, DCAR_003673, DCAR_003963, DCAR_004015, DCAR_004044, DCAR_004091, DCAR_004149, DCAR_004164, DCAR_004231, DCAR_004283, DCAR_004285, DCAR_004415, DCAR_004501, DCAR_004709, DCAR_005107, DCAR_005192, DCAR_005417, DCAR_005443, DCAR_005663, DCAR_005696, DCAR_005715,
DCAR_005748, DCAR_005751, DCAR_005906, DCAR_005972, DCAR_005976, DCAR_006084, DCAR_006367, DCAR_006396, DCAR_006434, DCAR_006446, DCAR_006554, DCAR_006649, DCAR_006657, DCAR_007084, DCAR_007164, DCAR_007182, DCAR_007206, DCAR_007207, DCAR_007382, DCAR_007487, DCAR_008009, DCAR_008098, DCAR_008210, DCAR_008211, DCAR_008213,
DCAR_008256, DCAR_008272, DCAR_008367, DCAR_008552, DCAR_008739, DCAR_008818, DCAR_008836, DCAR_008843, DCAR_008898, DCAR_009032, DCAR_009057, DCAR_009098, DCAR_009102, DCAR_009356, DCAR_009573, DCAR_009810, DCAR_009829, DCAR_009856, DCAR_010197, DCAR_010234, DCAR_010335, DCAR_010412, DCAR_010419, DCAR_010473, DCAR_010751,
DCAR_010760, DCAR_010791, DCAR_011179, DCAR_011381, DCAR_011382, DCAR_011465, DCAR_011485, DCAR_011501, DCAR_011561, DCAR_011710, DCAR_011717, DCAR_011776, DCAR_011884, DCAR_011904, DCAR_011914, DCAR_012206, DCAR_012220, DCAR_012250, DCAR_012329, DCAR_012514, DCAR_012552, DCAR_012577, DCAR_012732, DCAR_012751, DCAR_013164,
DCAR_013198, DCAR_013378, DCAR_014388, DCAR_014713, DCAR_014728, DCAR_015380, DCAR_015387, DCAR_015393, DCAR_015502, DCAR_015557, DCAR_015633, DCAR_015662, DCAR_015814, DCAR_015894, DCAR_015932, DCAR_015944, DCAR_016069, DCAR_016432, DCAR_016467, DCAR_016491, DCAR_016545, DCAR_016778, DCAR_017066, DCAR_017129, DCAR_017439,
DCAR_017458, DCAR_017581, DCAR_017653, DCAR_017756, DCAR_018114, DCAR_018130, DCAR_018206, DCAR_018516, DCAR_018845, DCAR_018849, DCAR_018937, DCAR_019002, DCAR_019032, DCAR_019382, DCAR_019395, DCAR_019493, DCAR_019837, DCAR_019866, DCAR_019958, DCAR_020071, DCAR_020142, DCAR_020267, DCAR_020311, DCAR_021038, DCAR_021090,
DCAR_021252, DCAR_021321, DCAR_021884, DCAR_022378, DCAR_022722, DCAR_022830, DCAR_022845, DCAR_023072, DCAR_023085, DCAR_023549, DCAR_023550, DCAR_023670, DCAR_023708, DCAR_023977, DCAR_024122, DCAR_024281, DCAR_024471, DCAR_024483, DCAR_024536, DCAR_025094, DCAR_025319, DCAR_025342, DCAR_025446, DCAR_025527, DCAR_025641,
DCAR_025662, DCAR_025867, DCAR_025963, DCAR_025990, DCAR_026009, DCAR_026355, DCAR_026481, DCAR_026493, DCAR_026615, DCAR_026861, DCAR_026891, DCAR_027410, DCAR_027496, DCAR_027660, DCAR_027687, DCAR_027748, DCAR_027753, DCAR_028007, DCAR_028065, DCAR_028069, DCAR_028207, DCAR_028219, DCAR_028599, DCAR_029029, DCAR_029030,
DCAR_029037, DCAR_029108, DCAR_029174, DCAR_029206, DCAR_029647, DCAR_029683, DCAR_029708, DCAR_029767, DCAR_030170, DCAR_030184, DCAR_030196, DCAR_030318, DCAR_030350, DCAR_030365, DCAR_030689, DCAR_030761, DCAR_030914, DCAR_030948, DCAR_031282, DCAR_031383, DCAR_031771, DCAR_031827, DCAR_032147, DCAR_032304, DCAR_032494,
DCAR_032543

Regulon: DCAR_015860 targets
